One subsystem of EMBL GEMs Leucobacter chironomi DSM 19883, a genome-scale metabolic model of Leucobacter chironomi DSM 19883: 15 reactions and 15 genes.
The model file names no subsystems; reactions are grouped by the subsystem or pathway that their identifiers have in BiGG, VMH, KEGG or MetaCyc, so a group may be only a fragment of its pathway.

reaction | equation | compartment | EC | gene rule | PMID
Homoserine O trans acetylase | Acetyl-CoA + L-Homoserine <-> CoA + O Acetyl L homoserine | cytosol | 2.3.1.31 | WP_024356871.1 | -
Metb1 | L-Cysteine + O Acetyl L homoserine -> Acetate + L-Cystathionine + H+ | cytosol | 2.5.1.48 | - | -
Cystathionine b-lyase | L-Cystathionine + H2O -> L-Homocysteine + Ammonium + Pyruvate | cytosol | 4.4.1.8 | WP_024356593.1 or WP_024356873.1 | -
Adenosylhomocysteinase | S-Adenosyl-L-homocysteine + H2O <-> Adenosine + L-Homocysteine | cytosol | 3.3.1.1 | WP_051137819.1 | -
Homocysteine S-methyltransferase | S-Adenosyl-L-methionine + L-Homocysteine -> S-Adenosyl-L-homocysteine + H+ + L-Methionine | cytosol | 2.1.1.10 | WP_024355552.1 or WP_024357056.1 | -
S-adenosylhomocysteine nucleosidase | S-Adenosyl-L-homocysteine + H2O -> Adenine + S-Ribosyl-L-homocysteine | cytosol | 3.2.2.9 | WP_024357392.1 | -
S-ribosylhomocysteine cleavage enzyme | S-Ribosyl-L-homocysteine -> 4,5-dihydroxy-2,3-pentanedione + L-Homocysteine | cytosol | 4.4.1.21 | WP_024357394.1 | -
4,5-dihydroxy-2,3-pentanedione cyclization (spontaneous) | 4,5-dihydroxy-2,3-pentanedione -> H2O + 4-hydroxy-5-methyl-3(2H)-furanone | cytosol | - | none (spontaneous) | -
METS | 5-Methyltetrahydrofolate + L-Homocysteine -> L-Methionine + 5,6,7,8-Tetrahydrofolate | cytosol | 2.1.1.13 | - | -
Methionine adenosyltransferase | ATP + H2O + L-Methionine -> S-Adenosyl-L-methionine + Phosphate + Diphosphate | cytosol | 2.5.1.6 | WP_024355719.1 | -
Cytosine 5 methyltransferase | S-Adenosyl-L-methionine + Cytosine <-> S-Adenosyl-L-homocysteine + H+ + 5-Methylcytosine | cytosol | 2.1.1.37 | WP_084705334.1 | -
Methionine oxidation (spontaneous) | Hydrogen peroxide + L-Methionine -> H2O + L-Methionine Sulfoxide | cytosol | - | none (spontaneous) | -
L-methionine-S-oxide reductase | L-Methionine Sulfoxide + Reduced thioredoxin -> H2O + L-Methionine + Oxidized thioredoxin | cytosol | 1.8.4.14 | WP_020625394.1 or WP_024355711.1 or WP_024357795.1 or (WP_024355711.1 and WP_024356429.1) | -
Methionine oxidation 2 (spontaneous) | Hydrogen peroxide + L-Methionine -> H2O + L-methionine-R-sulfoxide | cytosol | - | none (spontaneous) | -
L-methionine-R-sulfoxide reductase | L-methionine-R-sulfoxide + Reduced thioredoxin -> H2O + L-Methionine + Oxidized thioredoxin | cytosol | 1.8.4.14 | WP_024357703.1 or WP_024357795.1 | -

Genes: WP_051137819.1, WP_024357392.1, WP_024356593.1, WP_024356873.1, WP_084705334.1, WP_024355552.1, WP_024357056.1, WP_024356871.1, WP_024355719.1, WP_020625394.1, WP_024355711.1, WP_024357795.1, WP_024356429.1, WP_024357703.1, WP_024357394.1

Subsystem: Methionine Metabolism